MapMan bin: RNA processing > RNA chaperone activities > RNA chaperone (CSP)
Species: Brassica rapa
Database: MapMan bin assignment (PLAZA 5.0)
Identifier: 16.7.1
Parent bin: RNA processing > RNA chaperone activities

Genes assigned to this bin (7):
BraA07t28102Z, BraA09t41242Z, BraA03t15468Z, BraA08t34583Z, BraA04t17216Z, BraA01t00256Z, BraA07t28969Z
